Organism: Halopseudomonas litoralis. Proteins placed by automatic annotation (unreviewed entries).

Member: aconitate hydratase (EC 4.2.1.3); 2-methylisocitrate dehydratase (EC 4.2.1.99). Genes: SAMN05216198_1758 (A0A1H1RHQ1)
  citrate = D-threo-isocitrate [RHEA:10336]
  (2S,3R)-3-hydroxybutane-1,2,3-tricarboxylate = 2-methyl-cis-aconitate + H2O [RHEA:17941]
Member: methylisocitrate lyase (EC 4.1.3.30). Genes: prpB (SAMN05216198_1187, A0A1H1PHF9)
  (2S,3R)-3-hydroxybutane-1,2,3-tricarboxylate = pyruvate + succinate [RHEA:16809]

Pathway: propanoate degradation (organic acid metabolism) in Halopseudomonas litoralis.
